Entner-Doudoroff pathway in Nitratireductor OM-1

Genome GCF_003296175.1 (Alphaproteobacteria); 1 of 1 orthologous groups present.

- Eda, 2-keto-3-deoxy-6-phosphogluconate aldolase (COG0800; EC 4.1.2.14): DEJ54_RS00960 (WP_113155999.1, 212 aa), DEJ54_RS14635 (WP_162742311.1, 208 aa)
  2-dehydro-3-deoxy-6-phospho-D-gluconate = D-glyceraldehyde 3-phosphate + pyruvate
